L-histidine degradation into L-glutamate in Advenella incenata

Class: Amino-acid degradation. Proteins placed by automatic annotation (unreviewed entries).

Sub-pathway: L-glutamate from N-formimidoyl-L-glutamate (hydrolase route)
Step 1 of 1: formimidoylglutamase (EC 3.5.3.8). Genes: hutG (EV681_0925, A0A4Q7VRK4)
  N-formimidoyl-L-glutamate + H2O = formamide + L-glutamate [RHEA:22492]
